ADP-L-glycero-beta-D-manno-heptose biosynthesis in Erwinia mallotivora

Class: Nucleotide-sugar biosynthesis. Proteins placed by automatic annotation (unreviewed entries).

Sub-pathway: ADP-L-glycero-beta-D-manno-heptose from D-glycero-beta-D-manno-heptose 7-phosphate
Step 4 of 4: ADP-glyceromanno-heptose 6-epimerase (EC 5.1.3.20). Genes: rfaD (BG55_05675, A0A014NRA1)
  ADP-D-glycero-beta-D-manno-heptose = ADP-L-glycero-beta-D-manno-heptose [RHEA:17577]
